Organism: Thiobacillus denitrificans. Proteins placed by automatic annotation (unreviewed entries).

Sub-pathway: D-alanine from L-alanine
Step 1 of 1: alanine racemase (EC 5.1.1.1). Genes: ABW22_01140 (A0A106BW63)
  L-alanine = D-alanine [RHEA:20249]

Pathway: D-alanine biosynthesis (amino-acid biosynthesis) in Thiobacillus denitrificans.
